Rsa1.0_04353.1_g00002.1 targets
Raphanus sativus, PlantRegMap

Method: promoter motif matches that lie in conserved elements or pass the FunTFBS conservation filter

Targets with a functional binding site (FunTFBS) (82):
Rsa1.0_01036.1_g00006.1, Rsa1.0_03304.1_g00001.1, Rsa1.0_00620.1_g00009.1, Rsa1.0_00329.1_g00023.1, Rsa1.0_03191.1_g00006.1, Rsa1.0_01170.1_g00009.1, Rsa1.0_01551.1_g00002.1, Rsa1.0_01180.1_g00004.1, Rsa1.0_00603.1_g00004.1, Rsa1.0_00469.1_g00023.1, Rsa1.0_01883.1_g00009.1, Rsa1.0_00800.1_g00020.1, Rsa1.0_00110.1_g00031.1, Rsa1.0_00110.1_g00032.1, Rsa1.0_01964.1_g00001.1, Rsa1.0_00349.1_g00008.1, Rsa1.0_00016.1_g00107.1, Rsa1.0_04849.1_g00002.1, Rsa1.0_00170.1_g00006.1, Rsa1.0_00708.1_g00005.1, Rsa1.0_06706.1_g00001.1, Rsa1.0_00620.1_g00010.1, Rsa1.0_00748.1_g00013.1, Rsa1.0_04592.1_g00001.1, Rsa1.0_00055.1_g00007.1,
Rsa1.0_03166.1_g00001.1, Rsa1.0_04066.1_g00002.1, Rsa1.0_03897.1_g00002.1, Rsa1.0_00394.1_g00018.1, Rsa1.0_00097.1_g00022.1, Rsa1.0_02143.1_g00006.1, Rsa1.0_00697.1_g00005.1, Rsa1.0_00206.1_g00008.1, Rsa1.0_03028.1_g00002.1, Rsa1.0_00703.1_g00007.1, Rsa1.0_00565.1_g00009.1, Rsa1.0_00919.1_g00009.1, Rsa1.0_01249.1_g00014.1, Rsa1.0_00156.1_g00015.1, Rsa1.0_00855.1_g00001.1, Rsa1.0_01622.1_g00006.1, Rsa1.0_04898.1_g00002.1, Rsa1.0_02683.1_g00004.1, Rsa1.0_06705.1_g00003.1, Rsa1.0_00011.1_g00012.1, Rsa1.0_00128.1_g00004.1, Rsa1.0_01853.1_g00015.1, Rsa1.0_00123.1_g00049.1, Rsa1.0_00383.1_g00020.1, Rsa1.0_00195.1_g00013.1,
Rsa1.0_01650.1_g00006.1, Rsa1.0_22695.1_g00001.1, Rsa1.0_06239.1_g00003.1, Rsa1.0_00074.1_g00019.1, Rsa1.0_04826.1_g00001.1, Rsa1.0_03278.1_g00005.1, Rsa1.0_00552.1_g00007.1, Rsa1.0_00564.1_g00003.1, Rsa1.0_03446.1_g00004.1, Rsa1.0_05993.1_g00001.1, Rsa1.0_02052.1_g00005.1, Rsa1.0_04045.1_g00003.1, Rsa1.0_01877.1_g00001.1, Rsa1.0_00556.1_g00028.1, Rsa1.0_05645.1_g00001.1, Rsa1.0_06124.1_g00001.1, Rsa1.0_03346.1_g00006.1, Rsa1.0_03001.1_g00001.1, Rsa1.0_01170.1_g00008.1, Rsa1.0_03398.1_g00001.1, Rsa1.0_00099.1_g00027.1, Rsa1.0_04710.1_g00002.1, Rsa1.0_00440.1_g00008.1, Rsa1.0_00027.1_g00045.1, Rsa1.0_04123.1_g00002.1,
Rsa1.0_05594.1_g00001.1, Rsa1.0_00786.1_g00007.1, Rsa1.0_05239.1_g00002.1, Rsa1.0_01335.1_g00008.1, Rsa1.0_01517.1_g00001.1, Rsa1.0_01382.1_g00011.1, Rsa1.0_00055.1_g00006.1

Targets with a motif in a conserved element (701):
Rsa1.0_00001.1_g00073.1, Rsa1.0_00002.1_g00078.1, Rsa1.0_00003.1_g00007.1, Rsa1.0_00004.1_g00028.1, Rsa1.0_00005.1_g00048.1, Rsa1.0_00006.1_g00042.1, Rsa1.0_00006.1_g00048.1, Rsa1.0_00006.1_g00061.1, Rsa1.0_00006.1_g00065.1, Rsa1.0_00007.1_g00006.1, Rsa1.0_00007.1_g00020.1, Rsa1.0_00008.1_g00016.1, Rsa1.0_00008.1_g00017.1, Rsa1.0_00008.1_g00021.1, Rsa1.0_00009.1_g00017.1, Rsa1.0_00009.1_g00018.1, Rsa1.0_00009.1_g00053.1, Rsa1.0_00011.1_g00020.1, Rsa1.0_00011.1_g00038.1, Rsa1.0_00011.1_g00039.1, Rsa1.0_00012.1_g00010.1, Rsa1.0_00013.1_g00040.1, Rsa1.0_00014.1_g00004.1, Rsa1.0_00015.1_g00033.1, Rsa1.0_00015.1_g00039.1,
Rsa1.0_00015.1_g00041.1, Rsa1.0_00015.1_g00061.1, Rsa1.0_00016.1_g00001.1, Rsa1.0_00016.1_g00040.1, Rsa1.0_00016.1_g00121.1, Rsa1.0_00017.1_g00018.1, Rsa1.0_00017.1_g00021.1, Rsa1.0_00017.1_g00037.1, Rsa1.0_00018.1_g00054.1, Rsa1.0_00019.1_g00064.1, Rsa1.0_00020.1_g00015.1, Rsa1.0_00020.1_g00021.1, Rsa1.0_00021.1_g00001.1, Rsa1.0_00025.1_g00042.1, Rsa1.0_00026.1_g00058.1, Rsa1.0_00028.1_g00020.1, Rsa1.0_00029.1_g00020.1, Rsa1.0_00030.1_g00011.1, Rsa1.0_00031.1_g00027.1, Rsa1.0_00034.1_g00003.1, Rsa1.0_00034.1_g00027.1, Rsa1.0_00034.1_g00039.1, Rsa1.0_00037.1_g00043.1, Rsa1.0_00038.1_g00024.1, Rsa1.0_00038.1_g00025.1,
Rsa1.0_00038.1_g00039.1, Rsa1.0_00039.1_g00006.1, Rsa1.0_00039.1_g00007.1, Rsa1.0_00040.1_g00010.1, Rsa1.0_00040.1_g00017.1, Rsa1.0_00040.1_g00049.1, Rsa1.0_00045.1_g00064.1, Rsa1.0_00048.1_g00013.1, Rsa1.0_00048.1_g00026.1, Rsa1.0_00049.1_g00013.1, Rsa1.0_00049.1_g00014.1, Rsa1.0_00053.1_g00016.1, Rsa1.0_00054.1_g00022.1, Rsa1.0_00055.1_g00031.1, Rsa1.0_00056.1_g00014.1, Rsa1.0_00056.1_g00018.1, Rsa1.0_00056.1_g00019.1, Rsa1.0_00056.1_g00067.1, Rsa1.0_00056.1_g00068.1, Rsa1.0_00058.1_g00015.1, Rsa1.0_00064.1_g00017.1, Rsa1.0_00065.1_g00024.1, Rsa1.0_00065.1_g00070.1, Rsa1.0_00067.1_g00008.1, Rsa1.0_00067.1_g00017.1,
Rsa1.0_00067.1_g00019.1, Rsa1.0_00068.1_g00001.1, Rsa1.0_00068.1_g00002.1, Rsa1.0_00071.1_g00017.1, Rsa1.0_00071.1_g00055.1, Rsa1.0_00076.1_g00010.1, Rsa1.0_00076.1_g00011.1, Rsa1.0_00080.1_g00009.1, Rsa1.0_00080.1_g00010.1, Rsa1.0_00081.1_g00030.1, Rsa1.0_00082.1_g00001.1, Rsa1.0_00082.1_g00008.1, Rsa1.0_00082.1_g00009.1, Rsa1.0_00082.1_g00010.1, Rsa1.0_00083.1_g00015.1, Rsa1.0_00087.1_g00044.1, Rsa1.0_00088.1_g00031.1, Rsa1.0_00088.1_g00032.1, Rsa1.0_00089.1_g00058.1, Rsa1.0_00090.1_g00008.1, Rsa1.0_00090.1_g00027.1, Rsa1.0_00090.1_g00028.1, Rsa1.0_00092.1_g00051.1, Rsa1.0_00097.1_g00031.1, Rsa1.0_00099.1_g00032.1,
Rsa1.0_00102.1_g00028.1, Rsa1.0_00104.1_g00018.1, Rsa1.0_00104.1_g00020.1, Rsa1.0_00107.1_g00003.1, Rsa1.0_00107.1_g00004.1, Rsa1.0_00108.1_g00029.1, Rsa1.0_00108.1_g00036.1, Rsa1.0_00108.1_g00080.1, Rsa1.0_00113.1_g00003.1, Rsa1.0_00114.1_g00006.1, Rsa1.0_00115.1_g00012.1, Rsa1.0_00117.1_g00015.1, Rsa1.0_00118.1_g00013.1, Rsa1.0_00119.1_g00005.1, Rsa1.0_00119.1_g00006.1, Rsa1.0_00120.1_g00007.1, Rsa1.0_00120.1_g00023.1, Rsa1.0_00121.1_g00003.1, Rsa1.0_00122.1_g00002.1, Rsa1.0_00123.1_g00018.1, Rsa1.0_00123.1_g00019.1, Rsa1.0_00123.1_g00036.1, Rsa1.0_00123.1_g00055.1, Rsa1.0_00127.1_g00022.1, Rsa1.0_00128.1_g00017.1,
Rsa1.0_00130.1_g00010.1, Rsa1.0_00130.1_g00023.1, Rsa1.0_00131.1_g00045.1, Rsa1.0_00132.1_g00011.1, Rsa1.0_00134.1_g00009.1, Rsa1.0_00134.1_g00010.1, Rsa1.0_00134.1_g00035.1, Rsa1.0_00135.1_g00030.1, Rsa1.0_00136.1_g00029.1, Rsa1.0_00140.1_g00023.1, Rsa1.0_00141.1_g00003.1, Rsa1.0_00141.1_g00004.1, Rsa1.0_00144.1_g00015.1, Rsa1.0_00145.1_g00018.1, Rsa1.0_00146.1_g00012.1, Rsa1.0_00151.1_g00012.1, Rsa1.0_00151.1_g00020.1, Rsa1.0_00151.1_g00021.1, Rsa1.0_00159.1_g00011.1, Rsa1.0_00161.1_g00020.1, Rsa1.0_00163.1_g00006.1, Rsa1.0_00163.1_g00014.1, Rsa1.0_00173.1_g00010.1, Rsa1.0_00176.1_g00010.1, Rsa1.0_00176.1_g00026.1,
Rsa1.0_00178.1_g00026.1, Rsa1.0_00179.1_g00046.1, Rsa1.0_00179.1_g00052.1, Rsa1.0_00181.1_g00002.1, Rsa1.0_00184.1_g00013.1, Rsa1.0_00187.1_g00010.1, Rsa1.0_00187.1_g00019.1, Rsa1.0_00191.1_g00024.1, Rsa1.0_00194.1_g00006.1, Rsa1.0_00197.1_g00026.1, Rsa1.0_00200.1_g00004.1, Rsa1.0_00201.1_g00024.1, Rsa1.0_00204.1_g00027.1, Rsa1.0_00205.1_g00011.1, Rsa1.0_00213.1_g00015.1, Rsa1.0_00215.1_g00019.1, Rsa1.0_00221.1_g00002.1, Rsa1.0_00222.1_g00022.1, Rsa1.0_00230.1_g00014.1, Rsa1.0_00230.1_g00015.1, Rsa1.0_00247.1_g00017.1, Rsa1.0_00247.1_g00018.1, Rsa1.0_00249.1_g00006.1, Rsa1.0_00250.1_g00025.1, Rsa1.0_00252.1_g00022.1,
Rsa1.0_00253.1_g00015.1, Rsa1.0_00261.1_g00021.1, Rsa1.0_00262.1_g00019.1, Rsa1.0_00265.1_g00003.1, Rsa1.0_00271.1_g00021.1, Rsa1.0_00272.1_g00018.1, Rsa1.0_00273.1_g00010.1, Rsa1.0_00273.1_g00013.1, Rsa1.0_00273.1_g00047.1, Rsa1.0_00273.1_g00048.1, Rsa1.0_00279.1_g00001.1, Rsa1.0_00281.1_g00020.1, Rsa1.0_00283.1_g00012.1, Rsa1.0_00283.1_g00015.1, Rsa1.0_00284.1_g00017.1, Rsa1.0_00284.1_g00018.1, Rsa1.0_00288.1_g00012.1, Rsa1.0_00288.1_g00017.1, Rsa1.0_00289.1_g00002.1, Rsa1.0_00289.1_g00003.1, Rsa1.0_00294.1_g00002.1, Rsa1.0_00295.1_g00010.1, Rsa1.0_00296.1_g00006.1, Rsa1.0_00296.1_g00011.1, Rsa1.0_00297.1_g00014.1,
Rsa1.0_00300.1_g00005.1, Rsa1.0_00300.1_g00006.1, Rsa1.0_00300.1_g00017.1, Rsa1.0_00302.1_g00013.1, Rsa1.0_00307.1_g00009.1, Rsa1.0_00308.1_g00004.1, Rsa1.0_00313.1_g00005.1, Rsa1.0_00318.1_g00010.1, Rsa1.0_00326.1_g00006.1, Rsa1.0_00327.1_g00006.1, Rsa1.0_00330.1_g00001.1, Rsa1.0_00339.1_g00027.1, Rsa1.0_00341.1_g00056.1, Rsa1.0_00342.1_g00014.1, Rsa1.0_00342.1_g00015.1, Rsa1.0_00348.1_g00005.1, Rsa1.0_00348.1_g00006.1, Rsa1.0_00351.1_g00022.1, Rsa1.0_00354.1_g00014.1, Rsa1.0_00354.1_g00025.1, Rsa1.0_00354.1_g00034.1, Rsa1.0_00356.1_g00004.1, Rsa1.0_00356.1_g00005.1, Rsa1.0_00358.1_g00011.1, Rsa1.0_00360.1_g00002.1,
Rsa1.0_00360.1_g00017.1, Rsa1.0_00363.1_g00019.1, Rsa1.0_00365.1_g00001.1, Rsa1.0_00374.1_g00006.1, Rsa1.0_00376.1_g00015.1, Rsa1.0_00377.1_g00004.1, Rsa1.0_00377.1_g00012.1, Rsa1.0_00380.1_g00004.1, Rsa1.0_00383.1_g00005.1, Rsa1.0_00383.1_g00006.1, Rsa1.0_00384.1_g00011.1, Rsa1.0_00387.1_g00015.1, Rsa1.0_00394.1_g00026.1, Rsa1.0_00396.1_g00004.1, Rsa1.0_00396.1_g00017.1, Rsa1.0_00399.1_g00009.1, Rsa1.0_00405.1_g00006.1, Rsa1.0_00407.1_g00021.1, Rsa1.0_00408.1_g00001.1, Rsa1.0_00409.1_g00006.1, Rsa1.0_00410.1_g00008.1, Rsa1.0_00412.1_g00011.1, Rsa1.0_00415.1_g00012.1, Rsa1.0_00417.1_g00011.1, Rsa1.0_00420.1_g00016.1,
Rsa1.0_00421.1_g00003.1, Rsa1.0_00421.1_g00004.1, Rsa1.0_00423.1_g00002.1, Rsa1.0_00423.1_g00003.1, Rsa1.0_00427.1_g00009.1, Rsa1.0_00428.1_g00004.1, Rsa1.0_00434.1_g00015.1, Rsa1.0_00435.1_g00012.1, Rsa1.0_00435.1_g00017.1, Rsa1.0_00442.1_g00005.1, Rsa1.0_00446.1_g00015.1, Rsa1.0_00452.1_g00008.1, Rsa1.0_00452.1_g00009.1, Rsa1.0_00455.1_g00004.1, Rsa1.0_00455.1_g00006.1, Rsa1.0_00457.1_g00004.1, Rsa1.0_00464.1_g00018.1, Rsa1.0_00465.1_g00010.1, Rsa1.0_00466.1_g00006.1, Rsa1.0_00469.1_g00012.1, Rsa1.0_00469.1_g00017.1, Rsa1.0_00473.1_g00021.1, Rsa1.0_00474.1_g00004.1, Rsa1.0_00476.1_g00054.1, Rsa1.0_00477.1_g00005.1,
Rsa1.0_00493.1_g00009.1, Rsa1.0_00502.1_g00020.1, Rsa1.0_00506.1_g00006.1, Rsa1.0_00509.1_g00001.1, Rsa1.0_00517.1_g00007.1, Rsa1.0_00517.1_g00010.1, Rsa1.0_00526.1_g00010.1, Rsa1.0_00526.1_g00011.1, Rsa1.0_00527.1_g00006.1, Rsa1.0_00533.1_g00015.1, Rsa1.0_00540.1_g00007.1, Rsa1.0_00540.1_g00008.1, Rsa1.0_00545.1_g00002.1, Rsa1.0_00548.1_g00007.1, Rsa1.0_00552.1_g00005.1, Rsa1.0_00553.1_g00011.1, Rsa1.0_00562.1_g00007.1, Rsa1.0_00563.1_g00005.1, Rsa1.0_00569.1_g00007.1, Rsa1.0_00571.1_g00002.1, Rsa1.0_00571.1_g00030.1, Rsa1.0_00572.1_g00011.1, Rsa1.0_00576.1_g00020.1, Rsa1.0_00577.1_g00008.1, Rsa1.0_00582.1_g00018.1,
Rsa1.0_00597.1_g00004.1, Rsa1.0_00605.1_g00009.1, Rsa1.0_00605.1_g00017.1, Rsa1.0_00611.1_g00007.1, Rsa1.0_00614.1_g00008.1, Rsa1.0_00615.1_g00004.1, Rsa1.0_00623.1_g00012.1, Rsa1.0_00628.1_g00003.1, Rsa1.0_00635.1_g00002.1, Rsa1.0_00636.1_g00011.1, Rsa1.0_00638.1_g00010.1, Rsa1.0_00646.1_g00010.1, Rsa1.0_00646.1_g00012.1, Rsa1.0_00651.1_g00022.1, Rsa1.0_00652.1_g00013.1, Rsa1.0_00654.1_g00015.1, Rsa1.0_00660.1_g00011.1, Rsa1.0_00670.1_g00007.1, Rsa1.0_00671.1_g00013.1, Rsa1.0_00675.1_g00012.1, Rsa1.0_00681.1_g00008.1, Rsa1.0_00686.1_g00016.1, Rsa1.0_00689.1_g00004.1, Rsa1.0_00708.1_g00008.1, Rsa1.0_00724.1_g00001.1,
Rsa1.0_00734.1_g00007.1, Rsa1.0_00740.1_g00014.1, Rsa1.0_00748.1_g00017.1, Rsa1.0_00748.1_g00018.1, Rsa1.0_00749.1_g00007.1, Rsa1.0_00753.1_g00008.1, Rsa1.0_00769.1_g00002.1, Rsa1.0_00775.1_g00004.1, Rsa1.0_00777.1_g00002.1, Rsa1.0_00782.1_g00014.1, Rsa1.0_00789.1_g00012.1, Rsa1.0_00790.1_g00011.1, Rsa1.0_00792.1_g00013.1, Rsa1.0_00793.1_g00013.1, Rsa1.0_00798.1_g00009.1, Rsa1.0_00800.1_g00003.1, Rsa1.0_00802.1_g00007.1, Rsa1.0_00804.1_g00011.1, Rsa1.0_00806.1_g00006.1, Rsa1.0_00816.1_g00032.1, Rsa1.0_00826.1_g00008.1, Rsa1.0_00833.1_g00001.1, Rsa1.0_00848.1_g00002.1, Rsa1.0_00851.1_g00010.1, Rsa1.0_00853.1_g00009.1,
Rsa1.0_00856.1_g00003.1, Rsa1.0_00856.1_g00010.1, Rsa1.0_00860.1_g00007.1, Rsa1.0_00861.1_g00010.1, Rsa1.0_00863.1_g00008.1, Rsa1.0_00864.1_g00001.1, Rsa1.0_00868.1_g00006.1, Rsa1.0_00873.1_g00006.1, Rsa1.0_00876.1_g00007.1, Rsa1.0_00876.1_g00008.1, Rsa1.0_00886.1_g00003.1, Rsa1.0_00890.1_g00001.1, Rsa1.0_00893.1_g00005.1, Rsa1.0_00910.1_g00014.1, Rsa1.0_00931.1_g00007.1, Rsa1.0_00936.1_g00001.1, Rsa1.0_00938.1_g00014.1, Rsa1.0_00942.1_g00002.1, Rsa1.0_00942.1_g00010.1, Rsa1.0_00945.1_g00010.1, Rsa1.0_00945.1_g00011.1, Rsa1.0_00951.1_g00013.1, Rsa1.0_00966.1_g00004.1, Rsa1.0_00966.1_g00007.1, Rsa1.0_00985.1_g00006.1,
Rsa1.0_00985.1_g00007.1, Rsa1.0_00990.1_g00011.1, Rsa1.0_01007.1_g00004.1, Rsa1.0_01023.1_g00011.1, Rsa1.0_01032.1_g00004.1, Rsa1.0_01035.1_g00004.1, Rsa1.0_01039.1_g00004.1, Rsa1.0_01045.1_g00007.1, Rsa1.0_01046.1_g00015.1, Rsa1.0_01047.1_g00001.1, Rsa1.0_01048.1_g00002.1, Rsa1.0_01049.1_g00002.1, Rsa1.0_01068.1_g00006.1, Rsa1.0_01075.1_g00005.1, Rsa1.0_01077.1_g00014.1, Rsa1.0_01081.1_g00028.1, Rsa1.0_01097.1_g00009.1, Rsa1.0_01098.1_g00003.1, Rsa1.0_01105.1_g00002.1, Rsa1.0_01108.1_g00003.1, Rsa1.0_01124.1_g00009.1, Rsa1.0_01126.1_g00003.1, Rsa1.0_01126.1_g00010.1, Rsa1.0_01126.1_g00011.1, Rsa1.0_01130.1_g00003.1,
Rsa1.0_01138.1_g00001.1, Rsa1.0_01147.1_g00004.1, Rsa1.0_01149.1_g00008.1, Rsa1.0_01157.1_g00007.1, Rsa1.0_01170.1_g00003.1, Rsa1.0_01190.1_g00008.1, Rsa1.0_01190.1_g00011.1, Rsa1.0_01200.1_g00011.1, Rsa1.0_01214.1_g00009.1, Rsa1.0_01214.1_g00010.1, Rsa1.0_01234.1_g00006.1, Rsa1.0_01265.1_g00005.1, Rsa1.0_01281.1_g00013.1, Rsa1.0_01281.1_g00014.1, Rsa1.0_01281.1_g00015.1, Rsa1.0_01282.1_g00004.1, Rsa1.0_01282.1_g00005.1, Rsa1.0_01285.1_g00014.1, Rsa1.0_01289.1_g00005.1, Rsa1.0_01295.1_g00010.1, Rsa1.0_01295.1_g00011.1, Rsa1.0_01296.1_g00011.1, Rsa1.0_01306.1_g00007.1, Rsa1.0_01309.1_g00001.1, Rsa1.0_01326.1_g00007.1,
Rsa1.0_01360.1_g00010.1, Rsa1.0_01360.1_g00011.1, Rsa1.0_01393.1_g00006.1, Rsa1.0_01397.1_g00009.1, Rsa1.0_01401.1_g00009.1, Rsa1.0_01402.1_g00001.1, Rsa1.0_01407.1_g00002.1, Rsa1.0_01408.1_g00007.1, Rsa1.0_01411.1_g00005.1, Rsa1.0_01434.1_g00007.1, Rsa1.0_01438.1_g00001.1, Rsa1.0_01441.1_g00004.1, Rsa1.0_01441.1_g00005.1, Rsa1.0_01444.1_g00010.1, Rsa1.0_01461.1_g00001.1, Rsa1.0_01470.1_g00002.1, Rsa1.0_01478.1_g00001.1, Rsa1.0_01478.1_g00002.1, Rsa1.0_01489.1_g00007.1, Rsa1.0_01509.1_g00004.1, Rsa1.0_01513.1_g00003.1, Rsa1.0_01513.1_g00009.1, Rsa1.0_01515.1_g00003.1, Rsa1.0_01519.1_g00002.1, Rsa1.0_01529.1_g00004.1,
Rsa1.0_01529.1_g00005.1, Rsa1.0_01536.1_g00010.1, Rsa1.0_01549.1_g00008.1, Rsa1.0_01559.1_g00010.1, Rsa1.0_01559.1_g00011.1, Rsa1.0_01583.1_g00002.1, Rsa1.0_01588.1_g00002.1, Rsa1.0_01591.1_g00007.1, Rsa1.0_01591.1_g00008.1, Rsa1.0_01600.1_g00001.1, Rsa1.0_01604.1_g00001.1, Rsa1.0_01604.1_g00003.1, Rsa1.0_01621.1_g00003.1, Rsa1.0_01624.1_g00008.1, Rsa1.0_01626.1_g00007.1, Rsa1.0_01634.1_g00010.1, Rsa1.0_01647.1_g00009.1, Rsa1.0_01648.1_g00006.1, Rsa1.0_01679.1_g00001.1, Rsa1.0_01685.1_g00008.1, Rsa1.0_01689.1_g00002.1, Rsa1.0_01692.1_g00001.1, Rsa1.0_01702.1_g00003.1, Rsa1.0_01729.1_g00002.1, Rsa1.0_01729.1_g00014.1,
Rsa1.0_01730.1_g00007.1, Rsa1.0_01735.1_g00002.1, Rsa1.0_01779.1_g00002.1, Rsa1.0_01793.1_g00005.1, Rsa1.0_01798.1_g00004.1, Rsa1.0_01806.1_g00008.1, Rsa1.0_01814.1_g00007.1, Rsa1.0_01828.1_g00008.1, Rsa1.0_01832.1_g00007.1, Rsa1.0_01832.1_g00008.1, Rsa1.0_01836.1_g00007.1, Rsa1.0_01850.1_g00001.1, Rsa1.0_01853.1_g00006.1, Rsa1.0_01854.1_g00003.1, Rsa1.0_01854.1_g00005.1, Rsa1.0_01856.1_g00002.1, Rsa1.0_01868.1_g00002.1, Rsa1.0_01873.1_g00003.1, Rsa1.0_01876.1_g00003.1, Rsa1.0_01876.1_g00004.1, Rsa1.0_01878.1_g00005.1, Rsa1.0_01883.1_g00003.1, Rsa1.0_01887.1_g00007.1, Rsa1.0_01889.1_g00002.1, Rsa1.0_01889.1_g00006.1,
Rsa1.0_01934.1_g00007.1, Rsa1.0_01936.1_g00007.1, Rsa1.0_01939.1_g00005.1, Rsa1.0_01943.1_g00007.1, Rsa1.0_01943.1_g00010.1, Rsa1.0_01954.1_g00005.1, Rsa1.0_01958.1_g00009.1, Rsa1.0_01973.1_g00005.1, Rsa1.0_01976.1_g00008.1, Rsa1.0_01978.1_g00002.1, Rsa1.0_01979.1_g00006.1, Rsa1.0_01979.1_g00007.1, Rsa1.0_01992.1_g00004.1, Rsa1.0_01992.1_g00005.1, Rsa1.0_02000.1_g00001.1, Rsa1.0_02004.1_g00007.1, Rsa1.0_02029.1_g00008.1, Rsa1.0_02048.1_g00007.1, Rsa1.0_02048.1_g00008.1, Rsa1.0_02063.1_g00005.1, Rsa1.0_02064.1_g00006.1, Rsa1.0_02072.1_g00007.1, Rsa1.0_02079.1_g00011.1, Rsa1.0_02103.1_g00009.1, Rsa1.0_02105.1_g00002.1,
Rsa1.0_02111.1_g00002.1, Rsa1.0_02124.1_g00001.1, Rsa1.0_02126.1_g00001.1, Rsa1.0_02174.1_g00004.1, Rsa1.0_02174.1_g00005.1, Rsa1.0_02176.1_g00004.1, Rsa1.0_02180.1_g00002.1, Rsa1.0_02190.1_g00005.1, Rsa1.0_02198.1_g00012.1, Rsa1.0_02205.1_g00006.1, Rsa1.0_02206.1_g00003.1, Rsa1.0_02207.1_g00004.1, Rsa1.0_02220.1_g00004.1, Rsa1.0_02223.1_g00013.1, Rsa1.0_02229.1_g00006.1, Rsa1.0_02233.1_g00002.1, Rsa1.0_02245.1_g00003.1, Rsa1.0_02248.1_g00008.1, Rsa1.0_02266.1_g00006.1, Rsa1.0_02269.1_g00002.1, Rsa1.0_02281.1_g00014.1, Rsa1.0_02314.1_g00004.1, Rsa1.0_02314.1_g00005.1, Rsa1.0_02319.1_g00006.1, Rsa1.0_02349.1_g00006.1,
Rsa1.0_02386.1_g00009.1, Rsa1.0_02404.1_g00005.1, Rsa1.0_02409.1_g00003.1, Rsa1.0_02409.1_g00004.1, Rsa1.0_02429.1_g00007.1, Rsa1.0_02438.1_g00003.1, Rsa1.0_02463.1_g00001.1, Rsa1.0_02470.1_g00010.1, Rsa1.0_02492.1_g00004.1, Rsa1.0_02493.1_g00002.1, Rsa1.0_02509.1_g00004.1, Rsa1.0_02514.1_g00002.1, Rsa1.0_02573.1_g00006.1, Rsa1.0_02573.1_g00009.1, Rsa1.0_02601.1_g00008.1, Rsa1.0_02621.1_g00003.1, Rsa1.0_02625.1_g00001.1, Rsa1.0_02625.1_g00002.1, Rsa1.0_02625.1_g00003.1, Rsa1.0_02625.1_g00004.1, Rsa1.0_02625.1_g00012.1, Rsa1.0_02628.1_g00007.1, Rsa1.0_02639.1_g00001.1, Rsa1.0_02663.1_g00007.1, Rsa1.0_02670.1_g00004.1,
Rsa1.0_02716.1_g00001.1, Rsa1.0_02735.1_g00003.1, Rsa1.0_02796.1_g00003.1, Rsa1.0_02799.1_g00003.1, Rsa1.0_02809.1_g00001.1, Rsa1.0_02851.1_g00004.1, Rsa1.0_02851.1_g00005.1, Rsa1.0_02862.1_g00001.1, Rsa1.0_02871.1_g00001.1, Rsa1.0_02876.1_g00006.1, Rsa1.0_02927.1_g00004.1, Rsa1.0_02941.1_g00004.1, Rsa1.0_02952.1_g00005.1, Rsa1.0_03005.1_g00002.1, Rsa1.0_03028.1_g00003.1, Rsa1.0_03037.1_g00008.1, Rsa1.0_03081.1_g00002.1, Rsa1.0_03111.1_g00004.1, Rsa1.0_03114.1_g00001.1, Rsa1.0_03134.1_g00001.1, Rsa1.0_03159.1_g00001.1, Rsa1.0_03246.1_g00004.1, Rsa1.0_03268.1_g00005.1, Rsa1.0_03321.1_g00005.1, Rsa1.0_03384.1_g00001.1,
Rsa1.0_03387.1_g00005.1, Rsa1.0_03439.1_g00006.1, Rsa1.0_03463.1_g00004.1, Rsa1.0_03471.1_g00002.1, Rsa1.0_03477.1_g00003.1, Rsa1.0_03502.1_g00003.1, Rsa1.0_03511.1_g00002.1, Rsa1.0_03526.1_g00005.1, Rsa1.0_03538.1_g00001.1, Rsa1.0_03543.1_g00005.1, Rsa1.0_03560.1_g00003.1, Rsa1.0_03590.1_g00002.1, Rsa1.0_03596.1_g00004.1, Rsa1.0_03631.1_g00004.1, Rsa1.0_03682.1_g00002.1, Rsa1.0_03713.1_g00005.1, Rsa1.0_03713.1_g00006.1, Rsa1.0_03735.1_g00002.1, Rsa1.0_03783.1_g00002.1, Rsa1.0_03795.1_g00002.1, Rsa1.0_03818.1_g00002.1, Rsa1.0_03818.1_g00003.1, Rsa1.0_03830.1_g00001.1, Rsa1.0_03831.1_g00002.1, Rsa1.0_03883.1_g00003.1,
Rsa1.0_03949.1_g00001.1, Rsa1.0_03956.1_g00004.1, Rsa1.0_04045.1_g00002.1, Rsa1.0_04122.1_g00005.1, Rsa1.0_04123.1_g00001.1, Rsa1.0_04138.1_g00004.1, Rsa1.0_04181.1_g00002.1, Rsa1.0_04274.1_g00001.1, Rsa1.0_04280.1_g00003.1, Rsa1.0_04284.1_g00004.1, Rsa1.0_04325.1_g00005.1, Rsa1.0_04325.1_g00006.1, Rsa1.0_04360.1_g00003.1, Rsa1.0_04370.1_g00002.1, Rsa1.0_04370.1_g00003.1, Rsa1.0_04411.1_g00006.1, Rsa1.0_04435.1_g00002.1, Rsa1.0_04443.1_g00002.1, Rsa1.0_04472.1_g00003.1, Rsa1.0_04477.1_g00001.1, Rsa1.0_04535.1_g00005.1, Rsa1.0_04563.1_g00003.1, Rsa1.0_04571.1_g00001.1, Rsa1.0_04571.1_g00002.1, Rsa1.0_04652.1_g00003.1,
Rsa1.0_04670.1_g00001.1, Rsa1.0_04670.1_g00006.1, Rsa1.0_04682.1_g00004.1, Rsa1.0_04745.1_g00004.1, Rsa1.0_04763.1_g00002.1, Rsa1.0_04763.1_g00003.1, Rsa1.0_04810.1_g00001.1, Rsa1.0_04829.1_g00001.1, Rsa1.0_04894.1_g00004.1, Rsa1.0_04933.1_g00001.1, Rsa1.0_04997.1_g00001.1, Rsa1.0_05015.1_g00003.1, Rsa1.0_05015.1_g00004.1, Rsa1.0_05051.1_g00001.1, Rsa1.0_05061.1_g00001.1, Rsa1.0_05101.1_g00002.1, Rsa1.0_05197.1_g00002.1, Rsa1.0_05200.1_g00002.1, Rsa1.0_05304.1_g00001.1, Rsa1.0_05305.1_g00003.1, Rsa1.0_05305.1_g00005.1, Rsa1.0_05340.1_g00003.1, Rsa1.0_05410.1_g00003.1, Rsa1.0_05448.1_g00002.1, Rsa1.0_05547.1_g00004.1,
Rsa1.0_05571.1_g00002.1, Rsa1.0_05572.1_g00001.1, Rsa1.0_05576.1_g00001.1, Rsa1.0_05695.1_g00003.1, Rsa1.0_05754.1_g00001.1, Rsa1.0_05754.1_g00002.1, Rsa1.0_05779.1_g00003.1, Rsa1.0_05834.1_g00003.1, Rsa1.0_05836.1_g00002.1, Rsa1.0_05894.1_g00003.1, Rsa1.0_05920.1_g00002.1, Rsa1.0_06010.1_g00002.1, Rsa1.0_06030.1_g00001.1, Rsa1.0_06075.1_g00001.1, Rsa1.0_06113.1_g00003.1, Rsa1.0_06149.1_g00001.1, Rsa1.0_06156.1_g00001.1, Rsa1.0_06162.1_g00003.1, Rsa1.0_06225.1_g00002.1, Rsa1.0_06271.1_g00003.1, Rsa1.0_06343.1_g00002.1, Rsa1.0_06443.1_g00002.1, Rsa1.0_06516.1_g00002.1, Rsa1.0_06819.1_g00002.1, Rsa1.0_06840.1_g00001.1,
Rsa1.0_06852.1_g00002.1
